Polypeptide chain elongation in Streptococcus peroris ATCC 700780

Class: Protein biosynthesis. Proteins placed by automatic annotation (unreviewed entries).

Other members. Genes: efp (HMPREF9180_0318, E8KA13)
